Organism: Talaromyces stipitatus ATCC 10500. Proteins placed by automatic annotation (unreviewed entries).

Other members. Genes: TSTA_018420 (B8MGM0)

Pathway: ergosterol biosynthesis (steroid metabolism) in Talaromyces stipitatus ATCC 10500.
